Arginine biosynthesis - Methanolobus zinderi
KEGG pathway mzi00220
Organism: Methanolobus zinderi (Prokaryotes > Archaea > Methanobacteriota > Methanolobus)
The steps and any description are KEGG's general ones. This genome's genes are matched to them by orthology.
Class: Metabolism > Amino acid metabolism

## Ornithine biosynthesis, glutamate => ornithine (module M00028, complete in this genome)
1) L-Glutamate => N-Acetyl-L-glutamate. Acetyl-CoA + L-Glutamate <=> CoA + N-Acetyl-L-glutamate (R00259, EC 2.3.1.1). Catalysed by amino-acid N-acetyltransferase: HWN40_12195, HWN40_01870; glutamate N-acetyltransferase / amino-acid N-acetyltransferase: argJ (HWN40_02775).
2) N-Acetyl-L-glutamate => N-Acetyl-L-glutamate 5-phosphate. ATP + N-Acetyl-L-glutamate <=> ADP + N-Acetyl-L-glutamate 5-phosphate (R02649, EC 2.7.2.8). Catalysed by acetylglutamate kinase: argB (HWN40_01835).
3) N-Acetyl-L-glutamate 5-phosphate => N-Acetyl-L-glutamate 5-semialdehyde. N-Acetyl-L-glutamate 5-semialdehyde + Orthophosphate + NADP+ <=> N-Acetyl-L-glutamate 5-phosphate + NADPH + H+ (R03443, EC 1.2.1.38). Catalysed by N-acetyl-gamma-glutamyl-phosphate reductase: argC (HWN40_02785).
4) N-Acetyl-L-glutamate 5-semialdehyde => N-Acetylornithine. N-Acetylornithine + 2-Oxoglutarate <=> N-Acetyl-L-glutamate 5-semialdehyde + L-Glutamate (R02283, EC 2.6.1.11). Catalysed by acetylornithine/N-succinyldiaminopimelate aminotransferase: HWN40_10720.
5) N-Acetylornithine <=> L-Ornithine. N-Acetylornithine + L-Glutamate <=> L-Ornithine + N-Acetyl-L-glutamate (R02282, EC 2.3.1.35). Catalysed by glutamate N-acetyltransferase / amino-acid N-acetyltransferase: argJ.

## Arginine biosynthesis, ornithine => arginine (module M00844, complete in this genome)
1) Carbamoyl phosphate + L-Ornithine => L-Citrulline. Carbamoyl phosphate + L-Ornithine <=> Orthophosphate + L-Citrulline (R01398, EC 2.1.3.3). Catalysed by ornithine carbamoyltransferase: argF (HWN40_03120).
2) L-Citrulline + L-Aspartate => N-(L-Arginino)succinate. ATP + L-Citrulline + L-Aspartate <=> AMP + Diphosphate + N-(L-Arginino)succinate (R01954, EC 6.3.4.5). Catalysed by argininosuccinate synthase: HWN40_07645.
3) N-(L-Arginino)succinate => L-Arginine + Fumarate. N-(L-Arginino)succinate <=> Fumarate + L-Arginine (R01086, EC 4.3.2.1). Catalysed by argininosuccinate lyase: argH (HWN40_07465).

## Ornithine-ammonia cycle (module M00978, partly present)
1) Ammonia => L-Glutamine. ATP + L-Glutamate + Ammonia <=> ADP + Orthophosphate + L-Glutamine (R00253, EC 6.3.1.2). Catalysed by glutamine synthetase: glnA (HWN40_01890), glnA (HWN40_01920).
2) L-Glutamine => Carbamoyl phosphate. 2 ATP + L-Glutamine + HCO3- + H2O <=> 2 ADP + Orthophosphate + L-Glutamate + Carbamoyl phosphate (R00575, EC 6.3.5.5). Catalysed by carbamoyl-phosphate synthase large subunit: carB (HWN40_07650); carbamoyl-phosphate synthase small subunit: carA (HWN40_07655).
3) Carbamoyl phosphate => L-Citrulline. Reaction R01398 (argF), as in step 1 of module M00844.
4) L-Citrulline => N-(L-Arginino)succinate. Reaction R01954 (HWN40_07645), as in step 2 of module M00844.
5) N-(L-Arginino)succinate => L-Arginine. Reaction R01086 (argH), as in step 3 of module M00844.
6) L-Arginine => CO2 + Ammonia. Reaction R13308. No gene is listed for this step.

## Further reactions
* L-Glutamine => Ammonia. L-Glutamine + H2O <=> L-Glutamate + Ammonia (R00256, EC 3.5.1.2, 6.3.5.5). Catalysed by carbamoyl-phosphate synthase large subunit: carB; carbamoyl-phosphate synthase small subunit: carA; phosphoribosylformylglycinamidine synthase subunit PurQ / glutaminase: purQ (HWN40_05475).
* 2-Oxoglutarate => L-Glutamate. L-Aspartate + 2-Oxoglutarate <=> Oxaloacetate + L-Glutamate (R00355, EC 2.6.1.1). Catalysed by aspartate aminotransferase: HWN40_08080, HWN40_00615.

## Compounds on the reference map, across all species
CO2; Ammonia; L-Glutamate; 2-Oxoglutarate; L-Aspartate; L-Arginine; L-Glutamine; L-Ornithine; Urea; Fumarate; Carbamoyl phosphate; L-Citrulline; N-Acetylornithine; N-Acetyl-L-glutamate; Urea-1-carboxylate; N-Acetyl-L-glutamate 5-semialdehyde; N-(L-Arginino)succinate; N-Acetyl-L-glutamate 5-phosphate; N-Acetyl-L-citrulline; LysW-L-glutamate; LysW-L-glutamyl 5-phosphate; LysW-L-glutamate 5-semialdehyde; LysW-L-ornithine

## Modules complete in this genome
* Ornithine biosynthesis, glutamate => ornithine (M00028)
* Arginine biosynthesis, ornithine => arginine (M00844)

## Related pathways
* Citrate cycle (TCA cycle); Pyrimidine metabolism; Alanine, aspartate and glutamate metabolism; Arginine and proline metabolism; D-Amino acid metabolism; Nitrogen metabolism
